Pyridoxine 5'-phosphate biosynthesis in Leptospira ellinghausenii

Class: Cofactor biosynthesis. Proteins placed by automatic annotation (unreviewed entries).

Sub-pathway: pyridoxine 5'-phosphate from D-erythrose 4-phosphate
Step 3 of 5: phosphoserine transaminase (EC 2.6.1.52). Genes: serC (LPTSP2_09210, A0A2P2DAI2)
  O-phospho-L-serine + 2-oxoglutarate = 3-phosphooxypyruvate + L-glutamate [RHEA:14329]
  4-(phosphooxy)-L-threonine + 2-oxoglutarate = (R)-3-hydroxy-2-oxo-4-phosphooxybutanoate + L-glutamate [RHEA:16573]
Step 5 of 5: pyridoxine 5'-phosphate synthase (EC 2.6.99.2). Genes: pdxJ (LPTSP2_22730, A0A2P2DEF5)
  3-amino-2-oxopropyl phosphate + 1-deoxy-D-xylulose 5-phosphate = pyridoxine 5'-phosphate + phosphate + 2 H2O + H(+) [RHEA:15265]
